Organism: Mesobacillus campisalis. Proteins placed by automatic annotation (unreviewed entries).

Sub-pathway: FAD from FMN
Step 1 of 1: FAD synthase (EC 2.7.7.2). Genes: WQ57_19115 (A0A0M2SV28), WQ57_05020 (A0A0M2SY88)
  FMN + ATP + H(+) = FAD + diphosphate [RHEA:17237]
Step 1 of 1: FAD synthase (EC 2.7.7.2); riboflavin kinase (EC 2.7.1.26). Genes: WQ57_02390 (A0A0M2SYC0)
  FMN + ATP + H(+) = FAD + diphosphate [RHEA:17237]
  riboflavin + ATP = FMN + ADP + H(+) [RHEA:14357]

Pathway: FAD biosynthesis (cofactor biosynthesis) in Mesobacillus campisalis.
